Organism: Ramlibacter henchirensis. Proteins placed by automatic annotation (unreviewed entries).

Member: dTDP-4-dehydrorhamnose 3,5-epimerase (EC 5.1.3.13). Genes: rfbC (EZ313_00520, A0A4Z0C417), rfbC (EZ313_05170, A0A4Z0C475)
  dTDP-4-dehydro-6-deoxy-alpha-D-glucose = dTDP-4-dehydro-beta-L-rhamnose [RHEA:16969]
Member: dTDP-4-dehydrorhamnose reductase (EC 1.1.1.133). Genes: EZ313_00530 (A0A4Z0C404), EZ313_10740 (A0A4Z0C5X5)
  dTDP-beta-L-rhamnose + NADP(+) = dTDP-4-dehydro-beta-L-rhamnose + NADPH + H(+) [RHEA:21796]

Pathway: dTDP-L-rhamnose biosynthesis (carbohydrate biosynthesis) in Ramlibacter henchirensis.
